Regulon: Pp3c9_15970 targets
Species: Physcomitrella patens
Database: PlantRegMap
Method: promoter scan with the factor's binding motif, no further support

Genes with the motif in their promoter (406):
Act7, HFO, Pp3c10_1580, Pp3c10_16080, Pp3c10_16370, Pp3c10_16550, Pp3c10_16990, Pp3c10_18290, Pp3c10_18670, Pp3c10_19190, Pp3c10_20950, Pp3c10_21640, Pp3c10_21740, Pp3c10_23710, Pp3c10_2950, Pp3c10_5340, Pp3c10_5840, Pp3c10_7451, Pp3c10_7581, Pp3c10_7630, Pp3c10_7760, Pp3c10_8430, Pp3c10_9060, Pp3c11_17280, Pp3c11_20830,
Pp3c11_22080, Pp3c11_23480, Pp3c11_2350, Pp3c11_4770, Pp3c11_5540, Pp3c11_5670, Pp3c11_791, Pp3c12_11350, Pp3c12_11360, Pp3c12_12950, Pp3c12_16580, Pp3c12_17460, Pp3c12_17511, Pp3c12_22120, Pp3c12_23780, Pp3c12_24880, Pp3c12_330, Pp3c12_3580, Pp3c12_5033, Pp3c12_5120, Pp3c12_7620, Pp3c12_7950, Pp3c13_11410, Pp3c13_11510, Pp3c13_11550,
Pp3c13_120, Pp3c13_12649, Pp3c13_13680, Pp3c13_1440, Pp3c13_14400, Pp3c13_15489, Pp3c13_16550, Pp3c13_19430, Pp3c13_20310, Pp3c13_22330, Pp3c13_3267, Pp3c13_341, Pp3c13_8280, Pp3c14_13202, Pp3c14_13630, Pp3c14_17710, Pp3c14_180, Pp3c14_18960, Pp3c14_20830, Pp3c14_25320, Pp3c14_4712, Pp3c14_4733, Pp3c14_6190, Pp3c14_9270, Pp3c14_9849,
Pp3c15_12580, Pp3c15_17020, Pp3c15_17280, Pp3c15_19246, Pp3c15_22670, Pp3c15_23860, Pp3c15_2800, Pp3c15_3470, Pp3c15_3479, Pp3c15_3960, Pp3c15_550, Pp3c15_9530, Pp3c16_13350, Pp3c16_15634, Pp3c16_16910, Pp3c16_19640, Pp3c16_20890, Pp3c16_21651, Pp3c16_4170, Pp3c16_4900, Pp3c16_5430, Pp3c16_5720, Pp3c16_600, Pp3c16_6810, Pp3c16_7970,
Pp3c17_11810, Pp3c17_11870, Pp3c17_13190, Pp3c17_13261, Pp3c17_16620, Pp3c17_17000, Pp3c17_17260, Pp3c17_17400, Pp3c17_17659, Pp3c17_17740, Pp3c17_18610, Pp3c17_19840, Pp3c17_21430, Pp3c17_21880, Pp3c17_22110, Pp3c17_2240, Pp3c17_22910, Pp3c17_24090, Pp3c17_3230, Pp3c17_7100, Pp3c17_7170, Pp3c18_12500, Pp3c18_12780, Pp3c18_14950, Pp3c18_15790,
Pp3c18_17400, Pp3c18_19210, Pp3c18_19560, Pp3c18_21370, Pp3c18_22071, Pp3c18_22080, Pp3c18_2300, Pp3c18_2310, Pp3c18_2380, Pp3c18_2990, Pp3c18_4400, Pp3c18_6360, Pp3c18_6369, Pp3c18_6530, Pp3c18_7950, Pp3c18_8530, Pp3c18_8650, Pp3c19_10820, Pp3c19_10950, Pp3c19_12470, Pp3c19_12890, Pp3c19_14200, Pp3c19_1440, Pp3c19_16790, Pp3c19_20009,
Pp3c19_22690, Pp3c19_2500, Pp3c19_3370, Pp3c19_4420, Pp3c19_4441, Pp3c19_4620, Pp3c19_850, Pp3c1_1300, Pp3c1_1720, Pp3c1_18360, Pp3c1_18920, Pp3c1_2040, Pp3c1_21510, Pp3c1_22120, Pp3c1_22900, Pp3c1_24660, Pp3c1_25280, Pp3c1_26530, Pp3c1_30810, Pp3c1_31630, Pp3c1_32540, Pp3c1_35220, Pp3c1_5050, Pp3c1_7170, Pp3c1_7960,
Pp3c1_8440, Pp3c1_8450, Pp3c1_8463, Pp3c1_8710, Pp3c1_9700, Pp3c20_11370, Pp3c20_12850, Pp3c20_14280, Pp3c20_15954, Pp3c20_1610, Pp3c20_16210, Pp3c20_16410, Pp3c20_17650, Pp3c20_1810, Pp3c20_18660, Pp3c20_21820, Pp3c20_21833, Pp3c20_22230, Pp3c20_22510, Pp3c20_22570, Pp3c20_22850, Pp3c20_22870, Pp3c20_3020, Pp3c20_5880, Pp3c20_6200,
Pp3c20_6229, Pp3c20_6530, Pp3c20_7750, Pp3c20_9680, Pp3c21_11010, Pp3c21_11180, Pp3c21_1290, Pp3c21_13661, Pp3c21_13990, Pp3c21_16260, Pp3c21_17004, Pp3c21_200, Pp3c21_21000, Pp3c21_3760, Pp3c21_9340, Pp3c22_12100, Pp3c22_12110, Pp3c22_1240, Pp3c22_14929, Pp3c22_14940, Pp3c22_15780, Pp3c22_16380, Pp3c22_1660, Pp3c22_21110, Pp3c22_2310,
Pp3c22_5450, Pp3c23_12580, Pp3c23_13140, Pp3c23_13390, Pp3c23_13400, Pp3c23_17680, Pp3c23_21700, Pp3c23_22010, Pp3c23_270, Pp3c23_3880, Pp3c23_5150, Pp3c23_5960, Pp3c23_6090, Pp3c23_6120, Pp3c23_6210, Pp3c24_11960, Pp3c24_12520, Pp3c24_13410, Pp3c24_13910, Pp3c24_14100, Pp3c24_1500, Pp3c24_15210, Pp3c24_15220, Pp3c24_15780, Pp3c24_16180,
Pp3c24_18810, Pp3c24_19680, Pp3c24_5347, Pp3c24_6910, Pp3c25_13630, Pp3c25_13870, Pp3c25_14501, Pp3c25_14510, Pp3c25_5110, Pp3c25_560, Pp3c25_60, Pp3c25_7050, Pp3c25_8510, Pp3c25_8880, Pp3c26_10320, Pp3c26_7090, Pp3c27_130, Pp3c27_5170, Pp3c27_7370, Pp3c2_13320, Pp3c2_13330, Pp3c2_13620, Pp3c2_15249, Pp3c2_15510, Pp3c2_17540,
Pp3c2_21590, Pp3c2_27170, Pp3c2_28750, Pp3c2_29390, Pp3c2_30060, Pp3c2_30200, Pp3c2_30950, Pp3c2_32300, Pp3c2_32750, Pp3c2_4940, Pp3c2_5280, Pp3c3_1460, Pp3c3_16760, Pp3c3_17640, Pp3c3_17650, Pp3c3_18380, Pp3c3_1910, Pp3c3_23020, Pp3c3_23200, Pp3c3_27720, Pp3c3_27730, Pp3c3_29910, Pp3c3_31840, Pp3c3_33150, Pp3c3_33330,
Pp3c3_36680, Pp3c3_6840, Pp3c3_6860, Pp3c3_7980, Pp3c3_8410, Pp3c3_9210, Pp3c3_9730, Pp3c4_14280, Pp3c4_15070, Pp3c4_17670, Pp3c4_1850, Pp3c4_19940, Pp3c4_21050, Pp3c4_2263, Pp3c4_25160, Pp3c4_27660, Pp3c4_28281, Pp3c4_32180, Pp3c4_730, Pp3c4_8660, Pp3c4_900, Pp3c5_11350, Pp3c5_12290, Pp3c5_19480, Pp3c5_220,
Pp3c5_22050, Pp3c5_24050, Pp3c5_24450, Pp3c5_2750, Pp3c5_28760, Pp3c5_4470, Pp3c5_640, Pp3c5_7460, Pp3c5_770, Pp3c6_11330, Pp3c6_17010, Pp3c6_17069, Pp3c6_20170, Pp3c6_21840, Pp3c6_21850, Pp3c6_21852, Pp3c6_24180, Pp3c6_2710, Pp3c6_29040, Pp3c6_330, Pp3c6_4890, Pp3c6_4940, Pp3c6_5880, Pp3c6_7710, Pp3c6_9970,
Pp3c7_12740, Pp3c7_13040, Pp3c7_16070, Pp3c7_17090, Pp3c7_18380, Pp3c7_1930, Pp3c7_200, Pp3c7_20440, Pp3c7_22020, Pp3c7_2660, Pp3c7_3140, Pp3c7_3760, Pp3c7_4850, Pp3c7_5510, Pp3c7_7840, Pp3c7_7851, Pp3c8_1270, Pp3c8_13970, Pp3c8_14770, Pp3c8_17140, Pp3c8_19400, Pp3c8_19410, Pp3c8_21560, Pp3c8_21680, Pp3c8_21690,
Pp3c8_21897, Pp3c8_24280, Pp3c8_2680, Pp3c8_2690, Pp3c8_2710, Pp3c8_3429, Pp3c8_4430, Pp3c8_4520, Pp3c8_6580, Pp3c8_8740, Pp3c9_12500, Pp3c9_13620, Pp3c9_17410, Pp3c9_17650, Pp3c9_18540, Pp3c9_1890, Pp3c9_20230, Pp3c9_25910, Pp3c9_2657, Pp3c9_4030, Pp3c9_4710, Pp3c9_610, Pp3c9_6350, Pp3c9_6940, Pp3c9_9860,
Pp3s115_10, Pp3s30_410, Pp3s30_420, Pp3s30_880, Pp3s397_40, Pp3s70_70
